EMBL GEMs Streptomyces rochei NRRL B 2410: Cell Envelope Biosynthesis
Organism: Streptomyces rochei NRRL B 2410
121 reactions and 52 genes.
The model file names no subsystems; reactions are grouped by the subsystem or pathway that their identifiers have in BiGG, VMH, KEGG or MetaCyc, so a group may be only a fragment of its pathway.

reaction | equation | compartment | EC | gene rule | PMID
3OAR40: 3-oxoacyl-[acyl-carrier-protein] reductase (n-C4:0) | Acetoacetyl-ACP + H+ + Nicotinamide adenine dinucleotide phosphate - reduced <=> (3R)-3-Hydroxyacyl-[acyl-carrier protein] + Nicotinamide adenine dinucleotide phosphate | cytosol | 1.1.1.100 | fabG or WP_019330941.1 or WP_046250101.1 or WP_086877605.1 | -
3HAD40: 3-hydroxyacyl-[acyl-carrier-protein] dehydratase (n-C4:0) | (3R)-3-Hydroxyacyl-[acyl-carrier protein] => But-2-enoyl-[acyl-carrier protein] + H2O | cytosol | 4.2.1.58 | WP_086877288.1 | -
EAR40x: Enoyl-[acyl-carrier-protein] reductase (NADH) (n-C4:0) | But-2-enoyl-[acyl-carrier protein] + H+ + Nicotinamide adenine dinucleotide - reduced => Butyryl-ACP (n-C4:0ACP) + Nicotinamide adenine dinucleotide | cytosol | 2.3.1.- | P7W03_RS12410 | -
3OAS60: 3-oxoacyl-[acyl-carrier-protein] synthase (n-C6:0) | Butyryl-ACP (n-C4:0ACP) + H+ + Malonyl-[acyl-carrier protein] => 3-Oxohexanoyl-[acyl-carrier protein] + Acyl carrier protein + CO2 | cytosol | 2.3.1.86 | fabF or P7W03_RS00205 or WP_086876582.1 or WP_086877522.1 | -
3OAR60: 3-oxoacyl-[acyl-carrier-protein] reductase (n-C6:0) | 3-Oxohexanoyl-[acyl-carrier protein] + H+ + Nicotinamide adenine dinucleotide phosphate - reduced <=> (R)-3-Hydroxyhexanoyl-[acyl-carrier protein] + Nicotinamide adenine dinucleotide phosphate | cytosol | 2.3.1.86 | fabG or WP_019330941.1 or WP_046250101.1 or WP_086877605.1 | -
3HAD60: 3-hydroxyacyl-[acyl-carrier-protein] dehydratase (n-C6:0) | (R)-3-Hydroxyhexanoyl-[acyl-carrier protein] => H2O + Trans-Hex-2-enoyl-[acyl-carrier protein] | cytosol | 4.2.1.59 | WP_086877288.1 | -
EAR60x: Enoyl-[acyl-carrier-protein] reductase (NADH) (n-C6:0) | H+ + Nicotinamide adenine dinucleotide - reduced + Trans-Hex-2-enoyl-[acyl-carrier protein] => Hexanoyl-ACP (n-C6:0ACP) + Nicotinamide adenine dinucleotide | cytosol | 2.3.1.- | P7W03_RS12410 | -
3OAS80: 3-oxoacyl-[acyl-carrier-protein] synthase (n-C8:0) | H+ + Hexanoyl-ACP (n-C6:0ACP) + Malonyl-[acyl-carrier protein] => 3-Oxooctanoyl-[acyl-carrier protein] + Acyl carrier protein + CO2 | cytosol | 2.3.1.86 | fabF or P7W03_RS00205 or WP_086876582.1 or WP_086877522.1 | -
3OAR80: 3-oxoacyl-[acyl-carrier-protein] reductase (n-C8:0) | 3-Oxooctanoyl-[acyl-carrier protein] + H+ + Nicotinamide adenine dinucleotide phosphate - reduced <=> (R)-3-Hydroxyoctanoyl-[acyl-carrier protein] + Nicotinamide adenine dinucleotide phosphate | cytosol | 2.3.1.86 | fabG or WP_019330941.1 or WP_046250101.1 or WP_086877605.1 | -
3HAD80: 3-hydroxyacyl-[acyl-carrier-protein] dehydratase (n-C8:0) | (R)-3-Hydroxyoctanoyl-[acyl-carrier protein] => H2O + Trans-Oct-2-enoyl-[acyl-carrier protein] | cytosol | 4.2.1.59 | WP_086877288.1 | -
EAR80x: Enoyl-[acyl-carrier-protein] reductase (NADH) (n-C8:0) | H+ + Nicotinamide adenine dinucleotide - reduced + Trans-Oct-2-enoyl-[acyl-carrier protein] => Nicotinamide adenine dinucleotide + Octanoyl-ACP (n-C8:0ACP) | cytosol | 2.3.1.- | P7W03_RS12410 | -
3OAS100: 3-oxoacyl-[acyl-carrier-protein] synthase (n-C10:0) | H+ + Malonyl-[acyl-carrier protein] + Octanoyl-ACP (n-C8:0ACP) => 3-Oxodecanoyl-[acyl-carrier protein] + Acyl carrier protein + CO2 | cytosol | 2.3.1.86 | fabF or P7W03_RS00205 or WP_086876582.1 or WP_086877522.1 | -
3OAR100: 3-oxoacyl-[acyl-carrier-protein] reductase (n-C10:0) | 3-Oxodecanoyl-[acyl-carrier protein] + H+ + Nicotinamide adenine dinucleotide phosphate - reduced <=> (R)-3-Hydroxydecanoyl-[acyl-carrier protein] + Nicotinamide adenine dinucleotide phosphate | cytosol | 2.3.1.86 | fabG or WP_019330941.1 or WP_046250101.1 or WP_086877605.1 | -
3HAD100: 3-hydroxyacyl-[acyl-carrier-protein] dehydratase (n-C10:0) | (R)-3-Hydroxydecanoyl-[acyl-carrier protein] => H2O + Trans-Dec-2-enoyl-[acyl-carrier protein] | cytosol | 4.2.1.59 | WP_086877288.1 | -
EAR100x: Enoyl-[acyl-carrier-protein] reductase (NADH) (n-C10:0) | H+ + Nicotinamide adenine dinucleotide - reduced + Trans-Dec-2-enoyl-[acyl-carrier protein] => Decanoyl-ACP (n-C10:0ACP) + Nicotinamide adenine dinucleotide | cytosol | 2.3.1.- | P7W03_RS12410 | -
3OAS120: 3-oxoacyl-[acyl-carrier-protein] synthase (n-C12:0) | Decanoyl-ACP (n-C10:0ACP) + H+ + Malonyl-[acyl-carrier protein] => 3-Oxododecanoyl-[acyl-carrier protein] + Acyl carrier protein + CO2 | cytosol | 2.3.1.86 | fabF or P7W03_RS00205 or WP_086876582.1 or WP_086877522.1 | -
3OAR120: 3-oxoacyl-[acyl-carrier-protein] reductase (n-C12:0) | 3-Oxododecanoyl-[acyl-carrier protein] + H+ + Nicotinamide adenine dinucleotide phosphate - reduced <=> (R)-3-Hydroxydodecanoyl-[acyl-carrier protein] + Nicotinamide adenine dinucleotide phosphate | cytosol | 2.3.1.86 | fabG or WP_019330941.1 or WP_046250101.1 or WP_086877605.1 | -
3HAD120: 3-hydroxyacyl-[acyl-carrier-protein] dehydratase (n-C12:0) | (R)-3-Hydroxydodecanoyl-[acyl-carrier protein] => H2O + Trans-Dodec-2-enoyl-[acyl-carrier protein] | cytosol | 4.2.1.59 | WP_086877288.1 | -
EAR120x: Enoyl-[acyl-carrier-protein] reductase (NADH) (n-C12:0) | H+ + Nicotinamide adenine dinucleotide - reduced + Trans-Dodec-2-enoyl-[acyl-carrier protein] => Dodecanoyl-ACP (n-C12:0ACP) + Nicotinamide adenine dinucleotide | cytosol | 2.3.1.- | P7W03_RS12410 | -
3OAS140: 3-oxoacyl-[acyl-carrier-protein] synthase (n-C14:0) | Dodecanoyl-ACP (n-C12:0ACP) + H+ + Malonyl-[acyl-carrier protein] => 3-Oxotetradecanoyl-[acyl-carrier protein] + Acyl carrier protein + CO2 | cytosol | 2.3.1.86 | fabF or P7W03_RS00205 or WP_086876582.1 or WP_086877522.1 | -
3OAR140: 3-oxoacyl-[acyl-carrier-protein] reductase (n-C14:0) | 3-Oxotetradecanoyl-[acyl-carrier protein] + H+ + Nicotinamide adenine dinucleotide phosphate - reduced <=> (R)-3-Hydroxytetradecanoyl-[acyl-carrier protein] + Nicotinamide adenine dinucleotide phosphate | cytosol | 2.3.1.86 | fabG or WP_019330941.1 or WP_046250101.1 or WP_086877605.1 | -
3HAD140: 3-hydroxyacyl-[acyl-carrier-protein] dehydratase (n-C14:0) | (R)-3-Hydroxytetradecanoyl-[acyl-carrier protein] => H2O + Trans-Tetradec-2-enoyl-[acyl-carrier protein] | cytosol | 4.2.1.59 | WP_086877288.1 | -
EAR140x: Enoyl-[acyl-carrier-protein] reductase (NADH) (n-C14:0) | H+ + Nicotinamide adenine dinucleotide - reduced + Trans-Tetradec-2-enoyl-[acyl-carrier protein] => Myristoyl-ACP (n-C14:0ACP) + Nicotinamide adenine dinucleotide | cytosol | 2.3.1.- | P7W03_RS12410 | -
3OAS160: 3-oxoacyl-[acyl-carrier-protein] synthase (n-C16:0) | H+ + Malonyl-[acyl-carrier protein] + Myristoyl-ACP (n-C14:0ACP) => 3-Oxohexadecanoyl-[acyl-carrier protein] + Acyl carrier protein + CO2 | cytosol | 2.3.1.86 | fabF or P7W03_RS00205 or WP_086876582.1 or WP_086877522.1 | -
3OAR160: 3-oxoacyl-[acyl-carrier-protein] reductase (n-C16:0) | 3-Oxohexadecanoyl-[acyl-carrier protein] + H+ + Nicotinamide adenine dinucleotide phosphate - reduced <=> R-3-hydroxypalmitoyl-[acyl-carrier protein] + Nicotinamide adenine dinucleotide phosphate | cytosol | 2.3.1.86 | fabG or WP_019330941.1 or WP_046250101.1 or WP_086877605.1 | -
3HAD160: 3-hydroxyacyl-[acyl-carrier-protein] dehydratase (n-C16:0) | R-3-hydroxypalmitoyl-[acyl-carrier protein] => H2O + Trans-Hexadec-2-enoyl-[acyl-carrier protein] | cytosol | 4.2.1.59 | WP_086877288.1 | -
EAR160x: Enoyl-[acyl-carrier-protein] reductase (NADH) (n-C16:0) | H+ + Nicotinamide adenine dinucleotide - reduced + Trans-Hexadec-2-enoyl-[acyl-carrier protein] => Nicotinamide adenine dinucleotide + Palmitoyl-ACP (n-C16:0ACP) | cytosol | 1.3.1.9 | P7W03_RS12410 | -
3OAS180: 3-oxoacyl-[acyl-carrier-protein] synthase (n-C18:0) | H+ + Malonyl-[acyl-carrier protein] + Palmitoyl-ACP (n-C16:0ACP) => 3-Oxooctadecanoyl-[acyl-carrier protein] + Acyl carrier protein + CO2 | cytosol | 2.3.1.41 | fabF or P7W03_RS00205 or WP_086876582.1 or WP_086877522.1 | -
3OAR180: 3-oxoacyl-[acyl-carrier-protein] reductase (n-C18:0) | 3-Oxooctadecanoyl-[acyl-carrier protein] + H+ + Nicotinamide adenine dinucleotide phosphate - reduced <=> (R)-3-Hydroxyoctadecanoyl-[acyl-carrier protein] + Nicotinamide adenine dinucleotide phosphate | cytosol | 1.1.1.100 | fabG or WP_019330941.1 or WP_046250101.1 or WP_086877605.1 | -
3HAD180: 3-hydroxyacyl-[acyl-carrier-protein] dehydratase (n-C18:0) | (R)-3-Hydroxyoctadecanoyl-[acyl-carrier protein] => H2O + Trans-octadec-2-enoyl-[acyl-carrier protein] | cytosol | 4.2.1.61 | WP_086877288.1 | -
EAR180x: Enoyl-[acyl-carrier-protein] reductase (NADH) (n-C18:0) | H+ + Nicotinamide adenine dinucleotide - reduced + Trans-octadec-2-enoyl-[acyl-carrier protein] => Nicotinamide adenine dinucleotide + Octadecanoyl-ACP (n-C18:0ACP) | cytosol | 1.3.1.9 | P7W03_RS12410 | -
AACPS1: Acyl-[acyl-carrier-protein] synthetase (n-C14:0) | Acyl carrier protein + ATP + Tetradecanoate (n-C14:0) => AMP + Myristoyl-ACP (n-C14:0ACP) + Diphosphate | cytosol | 6.2.1.20 | WP_062134863.1 or WP_086877168.1 | -
AACPS2: Acyl-[acyl-carrier-protein] synthetase  (n-C14:1) | Acyl carrier protein + ATP + Tetradecenoate (n-C14:1) => AMP + Diphosphate + Cis-tetradec-7-enoyl-[acyl-carrier protein] (n-C14:1) | cytosol | 6.2.1.20 | WP_062134863.1 or WP_086877168.1 | -
3OAS161: 3-oxoacyl-[acyl-carrier-protein] synthase (n-C16:1) | H+ + Malonyl-[acyl-carrier protein] + Cis-tetradec-7-enoyl-[acyl-carrier protein] (n-C14:1) => 3-oxo-cis-palm-9-eoyl-[acyl-carrier protein] + Acyl carrier protein + CO2 | cytosol | 2.3.1.41 | fabF or P7W03_RS00205 or WP_086876582.1 or WP_086877522.1 | -
3OAR161: 3-oxoacyl-[acyl-carrier-protein] reductase (n-C16:1) | 3-oxo-cis-palm-9-eoyl-[acyl-carrier protein] + H+ + Nicotinamide adenine dinucleotide phosphate - reduced => (R)-3-hydroxy-cis-palm-9-eoyl-[acyl-carrier protein] + Nicotinamide adenine dinucleotide phosphate | cytosol | 1.1.1.100 | fabG or WP_019330941.1 or WP_046250101.1 or WP_086877605.1 | -
3HAD161: 3-hydroxyacyl-[acyl-carrier-protein] dehydratase (n-C16:1) | (R)-3-hydroxy-cis-palm-9-eoyl-[acyl-carrier protein] => H2O + Trans-3-cis-9-palmitoleoyl-[acyl-carrier protein] | cytosol | 4.2.1.61 | WP_086877288.1 | -
EAR161x: Enoyl-[acyl-carrier-protein] reductase (NADH) (n-C16:1) | H+ + Nicotinamide adenine dinucleotide - reduced + Trans-3-cis-9-palmitoleoyl-[acyl-carrier protein] => Cis-hexadec-9-enoyl-[acyl-carrier protein] (n-C16:1) + Nicotinamide adenine dinucleotide | cytosol | 1.3.1.9 | P7W03_RS12410 | -
3OAS181: 3-oxoacyl-[acyl-carrier-protein] synthase (n-C18:1) | H+ + Cis-hexadec-9-enoyl-[acyl-carrier protein] (n-C16:1) + Malonyl-[acyl-carrier protein] => 3-oxo-cis-vacc-11-enoyl-[acyl-carrier protein] + Acyl carrier protein + CO2 | cytosol | 2.3.1.179 | fabF or P7W03_RS00205 or WP_086876582.1 or WP_086877522.1 | -
3OAR181: 3-oxoacyl-[acyl-carrier-protein] reductase (n-C18:1) | 3-oxo-cis-vacc-11-enoyl-[acyl-carrier protein] + H+ + Nicotinamide adenine dinucleotide phosphate - reduced => (R)-3-hydroxy-cis-vacc-11-enoyl-[acyl-carrier protein] + Nicotinamide adenine dinucleotide phosphate | cytosol | 1.1.1.100 | fabG or WP_019330941.1 or WP_046250101.1 or WP_086877605.1 | -
3HAD181: 3-hydroxyacyl-[acyl-carrier-protein] dehydratase (n-C18:1) | (R)-3-hydroxy-cis-vacc-11-enoyl-[acyl-carrier protein] => H2O + Trans-3-cis-11-vacceoyl-[acyl-carrier protein] | cytosol | 4.2.1.61 | WP_086877288.1 | -
EAR181x: Enoyl-[acyl-carrier-protein] reductase (NADH) (n-C18:1) | H+ + Nicotinamide adenine dinucleotide - reduced + Trans-3-cis-11-vacceoyl-[acyl-carrier protein] => Nicotinamide adenine dinucleotide + Cis-octadec-11-enoyl-[acyl-carrier protein] (n-C18:1) | cytosol | 1.3.1.9 | P7W03_RS12410 | -
AACPS3: Acyl-[acyl-carrier-protein] synthetase  (n-C16:0) | Acyl carrier protein + ATP + Hexadecanoate (n-C16:0) => AMP + Palmitoyl-ACP (n-C16:0ACP) + Diphosphate | cytosol | 6.2.1.20 | WP_062134863.1 or WP_086877168.1 | -
AACPS4: Acyl-[acyl-carrier-protein] synthetase  (n-C16:1) | Acyl carrier protein + ATP + Hexadecenoate (n-C16:1) => AMP + Cis-hexadec-9-enoyl-[acyl-carrier protein] (n-C16:1) + Diphosphate | cytosol | - | WP_062134863.1 or WP_086877168.1 | -
AACPS5: Acyl-[acyl-carrier-protein] synthetase  (n-C18:1) | Acyl carrier protein + ATP + Octadecenoate (n-C18:1) => AMP + Cis-octadec-11-enoyl-[acyl-carrier protein] (n-C18:1) + Diphosphate | cytosol | - | WP_062134863.1 or WP_086877168.1 | -
AACPS6: Acyl-[acyl-carrier-protein] synthetase  (n-C18:0) | Acyl carrier protein + ATP + Octadecanoate (n-C18:0) => AMP + Octadecanoyl-ACP (n-C18:0ACP) + Diphosphate | cytosol | 6.2.1.20 | WP_062134863.1 or WP_086877168.1 | -
AACPS7: Acyl-[acyl-carrier-protein] synthetase  (n-C12:0) | Acyl carrier protein + ATP + Dodecanoate (n-C12:0) => AMP + Dodecanoyl-ACP (n-C12:0ACP) + Diphosphate | cytosol | 6.2.1. | WP_062134863.1 or WP_086877168.1 | -
AACPS8: Acyl-[acyl-carrier-protein] synthetase  (n-C10:0) | Acyl carrier protein + ATP + Decanoate (n-C10:0) => AMP + Decanoyl-ACP (n-C10:0ACP) + Diphosphate | cytosol | 6.2.1.20 | WP_062134863.1 or WP_086877168.1 | -
AACPS9: Acyl-[acyl-carrier-protein] synthetase  (n-C8:0) | Acyl carrier protein + ATP + Octanoate (n-C8:0) => AMP + Octanoyl-ACP (n-C8:0ACP) + Diphosphate | cytosol | 6.2.1. | WP_062134863.1 or WP_086877168.1 | -
T2DECAI: Trans-2-decenoyl-ACP isomerase | Trans-Dec-2-enoyl-[acyl-carrier protein] <=> Cis-dec-3-enoyl-[acyl-carrier protein] (n-C10:1) | cytosol | - | WP_086877288.1 | -
3OAS121: 3-oxoacyl-[acyl-carrier-protein] synthase (n-C12:1) | Cis-dec-3-enoyl-[acyl-carrier protein] (n-C10:1) + H+ + Malonyl-[acyl-carrier protein] => 3-oxo-cis-dodec-5-enoyl-[acyl-carrier protein] + Acyl carrier protein + CO2 | cytosol | 2.3.1.41 | fabF or P7W03_RS00205 or WP_086876582.1 or WP_086877522.1 | -
3OAR121: 3-oxoacyl-[acyl-carrier-protein] reductase (n-C12:1) | 3-oxo-cis-dodec-5-enoyl-[acyl-carrier protein] + H+ + Nicotinamide adenine dinucleotide phosphate - reduced => (R)-3-hydroxy-cis-dodec-5-enoyl-[acyl-carrier protein] + Nicotinamide adenine dinucleotide phosphate | cytosol | 1.1.1.100 | fabG or WP_019330941.1 or WP_046250101.1 or WP_086877605.1 | -
3HAD121: 3-hydroxyacyl-[acyl-carrier-protein] dehydratase (n-C12:1) | (R)-3-hydroxy-cis-dodec-5-enoyl-[acyl-carrier protein] => H2O + Trans-3-cis-5-dodecenoyl-[acyl-carrier protein] | cytosol | 4.2.1.61 | WP_086877288.1 | -
EAR121x: Enoyl-[acyl-carrier-protein] reductase (NADH) (n-C12:1) | H+ + Nicotinamide adenine dinucleotide - reduced + Trans-3-cis-5-dodecenoyl-[acyl-carrier protein] => Cis-dodec-5-enoyl-[acyl-carrier protein] (n-C12:1) + Nicotinamide adenine dinucleotide | cytosol | 1.3.1.9 | P7W03_RS12410 | -
3OAS141: 3-oxoacyl-[acyl-carrier-protein] synthase (n-C14:1) | Cis-dodec-5-enoyl-[acyl-carrier protein] (n-C12:1) + H+ + Malonyl-[acyl-carrier protein] => 3-oxo-cis-myristol-7-eoyl-[acyl-carrier protein] + Acyl carrier protein + CO2 | cytosol | 2.3.1.41 | fabF or P7W03_RS00205 or WP_086876582.1 or WP_086877522.1 | -
3OAR141: 3-oxoacyl-[acyl-carrier-protein] reductase (n-C14:1) | 3-oxo-cis-myristol-7-eoyl-[acyl-carrier protein] + H+ + Nicotinamide adenine dinucleotide phosphate - reduced => (R)-3-hydroxy-cis-myristol-7-eoyl-[acyl-carrier protein] + Nicotinamide adenine dinucleotide phosphate | cytosol | 1.1.1.100 | fabG or WP_019330941.1 or WP_046250101.1 or WP_086877605.1 | -
3HAD141: 3-hydroxyacyl-[acyl-carrier-protein] dehydratase (n-C14:1) | (R)-3-hydroxy-cis-myristol-7-eoyl-[acyl-carrier protein] => H2O + Trans-3-cis-7-myristoleoyl-[acyl-carrier protein] | cytosol | 4.2.1.61 | WP_086877288.1 | -
EAR141x: Enoyl-[acyl-carrier-protein] reductase (NADH) (n-C14:1) | H+ + Nicotinamide adenine dinucleotide - reduced + Trans-3-cis-7-myristoleoyl-[acyl-carrier protein] => Nicotinamide adenine dinucleotide + Cis-tetradec-7-enoyl-[acyl-carrier protein] (n-C14:1) | cytosol | 1.3.1.9 | P7W03_RS12410 | -
ALAALAr: D-alanine-D-alanine ligase (reversible) | 2 D-Alanine + ATP <=> ADP + D-Alanyl-D-alanine + H+ + Phosphate | cytosol | 6.3.2.4 | WP_029394057.1 or WP_086876227.1 | -
UGMDDS: UDP-N-acetylmuramoyl-L-alanyl-D-glutamyl-meso-2,6-diaminopimeloyl-D-alanyl-D-alanine synthetase | D-Alanyl-D-alanine + ATP + UDP-N-acetylmuramoyl-L-alanyl-D-gamma-glutamyl-meso-2,6-diaminopimelate => ADP + H+ + Phosphate + UDP-N-acetylmuramoyl-L-alanyl-D-glutamyl-meso-2,6-diaminopimeloyl-D-alanyl-D-alanine | cytosol | 6.3.2.10 | P7W03_RS10395 | -
PAPPT3: Phospho-N-acetylmuramoyl-pentapeptide-transferase (meso-2,6-diaminopimelate) | Undecaprenyl phosphate + UDP-N-acetylmuramoyl-L-alanyl-D-glutamyl-meso-2,6-diaminopimeloyl-D-alanyl-D-alanine => Undecaprenyl-diphospho-N-acetylmuramoyl-L-alanyl-D-glutamyl-meso-2,6-diaminopimeloyl-D-alanyl-D-alanine + UMP | cytosol | 2.7.8.13 | mraY | -
UAGPT3: UDP-N-acetylglucosamine-N-acetylmuramyl-(pentapeptide)pyrophosphoryl-undecaprenol N-acetylglucosamine transferase | UDP-N-acetyl-D-glucosamine + Undecaprenyl-diphospho-N-acetylmuramoyl-L-alanyl-D-glutamyl-meso-2,6-diaminopimeloyl-D-alanyl-D-alanine => H+ + Undecaprenyl-diphospho-N-acetylmuramoyl-(N-acetylglucosamine)-L-ala-D-glu-meso-2,6-diaminopimeloyl-D-ala-D-ala + UDP | cytosol | 2.4.1.227 | murG | -
UAAGMDt: PBP substrate translocator | Undecaprenyl-diphospho-N-acetylmuramoyl-(N-acetylglucosamine)-L-ala-D-glu-meso-2,6-diaminopimeloyl-D-ala-D-ala [cytosol] <=> Undecaprenyl-diphospho-N-acetylmuramoyl-(N-acetylglucosamine)-L-ala-D-glu-meso-2,6-diaminopimeloyl-D-ala-D-ala [extracellular space] | several | - | WP_086876476.1 | -
MPTG2ex: Murein polymerizing transglycosylase 2 (three linked units) | Two linked disacharide pentapeptide murein units (uncrosslinked, middle of chain) + Undecaprenyl-diphospho-N-acetylmuramoyl-(N-acetylglucosamine)-L-ala-D-glu-meso-2,6-diaminopimeloyl-D-ala-D-ala => H+ + Three linked disacharide pentapeptide murein units (uncrosslinked, middle of chain) + Undecaprenyl diphosphate | extracellular space | - | WP_086875665.1 | -
MCTP2Aex: Murein crosslinking transpeptidase 1A:(A2pm->D-ala) (periplasm) | Three linked disacharide pentapeptide murein units (uncrosslinked, middle of chain) => 2 D-Alanine + Three disacharide linked murein units (pentapeptide crosslinked tetrapeptide (A2pm->D-ala) tetrapeptide corsslinked tetrapeptide (A2pm->D-ala)) (middle of chain) | extracellular space | - | WP_086875665.1 | -
MDDCP2ex: Murein D,D-carboxypeptidase (murein5px4px4p) (periplasm) | H2O + Three disacharide linked murein units (pentapeptide crosslinked tetrapeptide (A2pm->D-ala) tetrapeptide corsslinked tetrapeptide (A2pm->D-ala)) (middle of chain) => D-Alanine + Three disacharide linked murein units (tetrapeptide crosslinked tetrapeptide (A2pm->D-ala) & tetrapeptide corsslinked tetrapeptide (A2pm->D-ala)) (middle of chain) | extracellular space | 3.4.16.4 | WP_079126637.1 | -
MPTGex: Murein polymerizing transglycosylase | 2 Undecaprenyl-diphospho-N-acetylmuramoyl-(N-acetylglucosamine)-L-ala-D-glu-meso-2,6-diaminopimeloyl-D-ala-D-ala => 2 H+ + Two linked disacharide pentapeptide murein units (uncrosslinked, middle of chain) + 2 Undecaprenyl diphosphate | extracellular space | - | WP_086875665.1 | -
MCTP1Aex: Murein crosslinking transpeptidase 1A:(A2pm->D-ala) (periplasm) | Two linked disacharide pentapeptide murein units (uncrosslinked, middle of chain) => D-Alanine + Two disacharide linked murein units, pentapeptide crosslinked tetrapeptide (A2pm->D-ala) (middle of chain) | extracellular space | - | WP_086875665.1 | -
MDDCP1ex: Murein D,D-carboxypeptidase (murein5px4p) (periplasm) | H2O + Two disacharide linked murein units, pentapeptide crosslinked tetrapeptide (A2pm->D-ala) (middle of chain) => D-Alanine + Two disacharide linked murein units, tetrapeptide corsslinked tetrapeptide (A2pm->D-ala) (middle of chain) | extracellular space | 3.4.16.4 | WP_079126637.1 | -
MCTP1Bex: Murein crosslinking transpeptidase 1B:(A2pm->A2pm) (periplasm) | Two linked disacharide pentapeptide murein units (uncrosslinked, middle of chain) => D-Alanyl-D-alanine + Two disacharide linked murein units, pentapeptide corsslinked tripeptide (A2pm->A2pm) (middle of chain) | extracellular space | - | WP_086875665.1 | -
MDDCP3ex: Murein D,D-carboxypeptidase (murein5p5p) (periplasm) | H2O + Two linked disacharide pentapeptide murein units (uncrosslinked, middle of chain) => D-Alanine + Two linked disacharide pentapeptide and tetrapeptide murein units (uncrosslinked, middle of chain) | extracellular space | 3.4.16.4 | WP_079126637.1 | -
MDDCP4ex: Murein D,D-carboxypeptidase (murein5p4p) (periplasm) | H2O + Two linked disacharide pentapeptide and tetrapeptide murein units (uncrosslinked, middle of chain) => D-Alanine + Two linked disacharide tetrapeptide murein units (uncrosslinked, middle of chain) | extracellular space | 3.4.16.4 | WP_079126637.1 | -
FACOAL100t2pp: Fatty-acid-CoA ligase (decanoate transport via vectoral Co-A coupling) | ATP [cytosol] + Coenzyme A [cytosol] + Decanoate (n-C10:0) [periplasm] + H+ [periplasm] => AMP [cytosol] + Decanoyl-CoA (n-C10:0CoA) [cytosol] + H+ [cytosol] + Diphosphate [cytosol] | several | - | WP_030975108.1 or WP_030978386.1 or WP_086875775.1 or WP_086877035.1 or WP_086878383.1 or WP_086878793.1 | -
FACOAE100: Fatty-acid-CoA thioesterase (decanoate) | Decanoyl-CoA (n-C10:0CoA) + H2O => Coenzyme A + Decanoate (n-C10:0) + H+ | cytosol | 3.1.2.2 | P7W03_RS13385 | -
FACOAL120t2pp: Fatty-acid-CoA ligase (dodecanoate transport via vectoral Co-A coupling) | ATP [cytosol] + Coenzyme A [cytosol] + Dodecanoate (n-C12:0) [periplasm] + H+ [periplasm] => AMP [cytosol] + Dodecanoyl-CoA (n-C12:0CoA) [cytosol] + H+ [cytosol] + Diphosphate [cytosol] | several | - | WP_030975108.1 or WP_030978386.1 or WP_086875775.1 or WP_086877035.1 or WP_086878383.1 or WP_086878793.1 | -
FACOAE120: Fatty-acid-CoA thioesterase (dodecanoate) | Dodecanoyl-CoA (n-C12:0CoA) + H2O => Coenzyme A + Dodecanoate (n-C12:0) + H+ | cytosol | 3.1.2.2 | P7W03_RS13385 | -
FACOAL140t2pp: Fatty-acid-CoA ligase (tetradecanoate transport via vectoral Co-A coupling) | ATP [cytosol] + Coenzyme A [cytosol] + H+ [periplasm] + Tetradecanoate (n-C14:0) [periplasm] => AMP [cytosol] + H+ [cytosol] + Diphosphate [cytosol] + Tetradecanoyl-CoA (n-C14:0CoA) [cytosol] | several | - | WP_030975108.1 or WP_030978386.1 or WP_086875775.1 or WP_086877035.1 or WP_086878383.1 or WP_086878793.1 | -
FACOAE140: Fatty-acid-CoA thioesterase (tetradecanoate) | H2O + Tetradecanoyl-CoA (n-C14:0CoA) => Coenzyme A + H+ + Tetradecanoate (n-C14:0) | cytosol | 3.1.2.2 | P7W03_RS13385 or WP_086024824.1 | -
FACOAL141t2pp: Fatty-acid-CoA ligase (tetradecenoate transport via vectoral Co-A coupling) | ATP [cytosol] + Coenzyme A [cytosol] + H+ [periplasm] + Tetradecenoate (n-C14:1) [periplasm] => AMP [cytosol] + H+ [cytosol] + Diphosphate [cytosol] + Tetradecenoyl-CoA (n-C14:1CoA) [cytosol] | several | - | WP_030978386.1 or WP_086875775.1 or WP_086877035.1 or WP_086878793.1 | -
FACOAE141: Fatty-acid-CoA thioesterase (tetradecenoate) | H2O + Tetradecenoyl-CoA (n-C14:1CoA) => Coenzyme A + H+ + Tetradecenoate (n-C14:1) | cytosol | - | P7W03_RS13385 | -
FACOAL160t2pp: Fatty-acid-CoA ligase (hexadecanoate transport via vectoral Co-A coupling) | ATP [cytosol] + Coenzyme A [cytosol] + H+ [periplasm] + Hexadecanoate (n-C16:0) [periplasm] => AMP [cytosol] + H+ [cytosol] + Palmitoyl-CoA (n-C16:0CoA) [cytosol] + Diphosphate [cytosol] | several | - | WP_030975108.1 or WP_030978386.1 or WP_086875775.1 or WP_086877035.1 or WP_086878383.1 or WP_086878793.1 | -
FACOAE160: Fatty-acid-CoA thioesterase (hexadecanoate) | H2O + Palmitoyl-CoA (n-C16:0CoA) => Coenzyme A + H+ + Hexadecanoate (n-C16:0) | cytosol | 3.1.2.22 | P7W03_RS13385 or WP_086024824.1 | -
FACOAL161t2pp: Fatty-acid-CoA ligase (hexadecenoate transport via vectoral Co-A coupling) | ATP [cytosol] + Coenzyme A [cytosol] + H+ [periplasm] + Hexadecenoate (n-C16:1) [periplasm] => AMP [cytosol] + H+ [cytosol] + Hexadecenoyl-CoA (n-C16:1CoA) [cytosol] + Diphosphate [cytosol] | several | - | WP_030978386.1 or WP_086875775.1 or WP_086877035.1 or WP_086878793.1 | -
FACOAE161: Fatty-acid-CoA thioesterase (hexadecenoate) | H2O + Hexadecenoyl-CoA (n-C16:1CoA) => Coenzyme A + H+ + Hexadecenoate (n-C16:1) | cytosol | - | P7W03_RS13385 or WP_086024824.1 | -
FACOAL180t2pp: Fatty-acid-CoA ligase (octadecanoate transport via vectoral Co-A coupling) | ATP [cytosol] + Coenzyme A [cytosol] + H+ [periplasm] + Octadecanoate (n-C18:0) [periplasm] => AMP [cytosol] + H+ [cytosol] + Diphosphate [cytosol] + Stearoyl-CoA (n-C18:0CoA) [cytosol] | several | - | WP_030978386.1 or WP_086875775.1 or WP_086877035.1 or WP_086878793.1 | -
FACOAE180: Fatty-acid-CoA thioesterase (octadecanoate) | H2O + Stearoyl-CoA (n-C18:0CoA) => Coenzyme A + H+ + Octadecanoate (n-C18:0) | cytosol | 3.1.2.2 | P7W03_RS13385 | -
FACOAL181t2pp: Fatty-acid-CoA ligase (octadecenoate transport via vectoral Co-A coupling) | ATP [cytosol] + Coenzyme A [cytosol] + H+ [periplasm] + Octadecenoate (n-C18:1) [periplasm] => AMP [cytosol] + H+ [cytosol] + Octadecenoyl-CoA (n-C18:1CoA) [cytosol] + Diphosphate [cytosol] | several | - | WP_030978386.1 or WP_086875775.1 or WP_086877035.1 or WP_086878793.1 | -
FACOAE181: Fatty-acid-CoA thioesterase (octadecenoate) | H2O + Octadecenoyl-CoA (n-C18:1CoA) => Coenzyme A + H+ + Octadecenoate (n-C18:1) | cytosol | - | P7W03_RS13385 | -
FACOAL60t2pp: Fatty-acid-CoA ligase (hexanoate transport via vectoral Co-A coupling) | ATP [cytosol] + Coenzyme A [cytosol] + H+ [periplasm] + Hexanoate (n-C6:0) [periplasm] => AMP [cytosol] + H+ [cytosol] + Hexanoyl-CoA (n-C6:0CoA) [cytosol] + Diphosphate [cytosol] | several | - | WP_030975108.1 or WP_030978386.1 or WP_086875775.1 or WP_086877035.1 or WP_086878383.1 or WP_086878793.1 | -
FACOAE60: Fatty-acid-CoA thioesterase (hexanoate) | H2O + Hexanoyl-CoA (n-C6:0CoA) => Coenzyme A + H+ + Hexanoate (n-C6:0) | cytosol | - | P7W03_RS13385 | -
FACOAL80t2pp: Fatty-acid-CoA ligase (octanoate transport via vectoral Co-A coupling) | ATP [cytosol] + Coenzyme A [cytosol] + H+ [periplasm] + Octanoate (n-C8:0) [periplasm] => AMP [cytosol] + H+ [cytosol] + Octanoyl-CoA (n-C8:0CoA) [cytosol] + Diphosphate [cytosol] | several | - | WP_030975108.1 or WP_030978386.1 or WP_086875775.1 or WP_086877035.1 or WP_086878383.1 or WP_086878793.1 | -
FACOAE80: Fatty-acid-CoA thioesterase (octanoate) | H2O + Octanoyl-CoA (n-C8:0CoA) => Coenzyme A + H+ + Octanoate (n-C8:0) | cytosol | - | P7W03_RS13385 | -
G1PACT: Glucosamine-1-phosphate N-acetyltransferase | Acetyl-CoA + D-Glucosamine 1-phosphate => N-Acetyl-D-glucosamine 1-phosphate + Coenzyme A + H+ | cytosol | 2.3.1.157 | WP_052731463.1 | -
UAGDP: UDP-N-acetylglucosamine diphosphorylase | N-Acetyl-D-glucosamine 1-phosphate + H+ + UTP => Diphosphate + UDP-N-acetyl-D-glucosamine | cytosol | 2.7.7.23 | WP_052731463.1 | -
UAGCVT: UDP-N-acetylglucosamine 1-carboxyvinyltransferase | Phosphoenolpyruvate + UDP-N-acetyl-D-glucosamine => Phosphate + UDP-N-acetyl-3-O-(1-carboxyvinyl)-D-glucosamine | cytosol | 2.5.1.7 | murA or P7W03_RS27325 | -
UAPGR: UDP-N-acetylenolpyruvoylglucosamine reductase | H+ + Nicotinamide adenine dinucleotide phosphate - reduced + UDP-N-acetyl-3-O-(1-carboxyvinyl)-D-glucosamine => Nicotinamide adenine dinucleotide phosphate + UDP-N-acetylmuramate | cytosol | 1.3.1.98 | WP_086878155.1 | -
UAMAS: UDP-N-acetylmuramoyl-L-alanine synthetase | L-Alanine + ATP + UDP-N-acetylmuramate => ADP + H+ + Phosphate + UDP-N-acetylmuramoyl-L-alanine | cytosol | 6.3.2.8 | WP_086877871.1 | -
UAMAGS: UDP-N-acetylmuramoyl-L-alanyl-D-glutamate synthetase | ATP + D-Glutamate + UDP-N-acetylmuramoyl-L-alanine => ADP + H+ + Phosphate + UDP-N-acetylmuramoyl-L-alanyl-D-glutamate | cytosol | 6.3.2.9 | WP_086876230.1 | -
UAAGDS: UDP-N-acetylmuramoyl-L-alanyl-D-glutamyl-meso-2,6-diaminopimelate synthetase | Meso-2,6-Diaminoheptanedioate + ATP + UDP-N-acetylmuramoyl-L-alanyl-D-glutamate => ADP + H+ + Phosphate + UDP-N-acetylmuramoyl-L-alanyl-D-gamma-glutamyl-meso-2,6-diaminopimelate | cytosol | 6.3.2.13 | P7W03_RS05995 or WP_086876225.1 | -
G1PCTYT: Alpha-D-glucose cytidylyltransferase | CTP + D-Glucose 1-phosphate + H+ <=> Diphosphate + CDP-glucose | cytosol | 2.7.7.33 | - | -
CDPGLC46DH: CDP glucose 4 6 dehydratase | CDP-glucose => H2O + CDP-4-dehydro-6-deoxy-D-glucose | cytosol | 4.2.1.45 | - | -
CDP4D6DGLCRx: CDP 4 dehydro 6 deoxyglucose reductase | H+ + Nicotinamide adenine dinucleotide - reduced + CDP-4-dehydro-6-deoxy-D-glucose => H2O + Nicotinamide adenine dinucleotide + CDP-4-dehydro-3-6-dideoxy-D-glucose | cytosol | - | - | -
CDPABEQS: CDP abequose synthase | H+ + Nicotinamide adenine dinucleotide - reduced + CDP-4-dehydro-3-6-dideoxy-D-glucose => Nicotinamide adenine dinucleotide + CDP-abequose | cytosol | - | - | -
UDCPAT: Abequosyl transferase | CDP-abequose + Undecaprenyl diphosphate galactose-rhamnose-mannose => CDP + H+ + Undecaprenyl diphosphate galactose-rhamnose-mannose-abequose | cytosol | - | - | -
OACT: O-antigen Acetyl-Transferase | Acetyl-CoA + Undecaprenyl diphosphate galactose-rhamnose-mannose-abequose => Coenzyme A + Undecaprenyl diphosphate galactose-rhamnose-mannose-abequose-acetyl | cytosol | - | - | -
G1PTT: Glucose-1-phosphate thymidylyltransferase | DTTP + D-Glucose 1-phosphate + H+ => DTDPglucose + Diphosphate | cytosol | 2.7.7.24 | WP_019330874.1 | -
TDPGDH: DTDPglucose 4,6-dehydratase | DTDPglucose => DTDP-4-dehydro-6-deoxy-D-glucose + H2O | cytosol | 4.2.1.46 | WP_019329277.1 or P7W03_RS33245 or WP_086878535.1 | -
TDPDRE: DTDP-4-dehydrorhamnose 3,5-epimerase | DTDP-4-dehydro-6-deoxy-D-glucose => DTDP-4-dehydro-6-deoxy-L-mannose | cytosol | 5.1.3.13 | - | -
TDPDRR: DTDP-4-dehydrorhamnose reductase | DTDP-4-dehydro-6-deoxy-L-mannose + H+ + Nicotinamide adenine dinucleotide phosphate - reduced => DTDP-L-rhamnose + Nicotinamide adenine dinucleotide phosphate | cytosol | 1.1.1.133 | - | -
UDCPRT: Rhamnosyl transferase | DTDP-L-rhamnose + Undecaprenyl diphosphate galactose => DTDP + H+ + Undecaprenyl diphosphate galactose-rhamnose | cytosol | - | - | -
UDCPMT: Mannosyl transferase | GDP-D-mannose + Undecaprenyl diphosphate galactose-rhamnose => GDP + H+ + Undecaprenyl diphosphate galactose-rhamnose-mannose | cytosol | - | - | -
GALUi: UTP-glucose-1-phosphate uridylyltransferase (irreversible) | D-Glucose 1-phosphate + H+ + UTP => Diphosphate + UDPglucose | cytosol | 2.7.7.9 | WP_019330373.1 or galU | -
UDPGD: UDPglucose 6-dehydrogenase | H2O + 2 Nicotinamide adenine dinucleotide + UDPglucose => 3 H+ + 2 Nicotinamide adenine dinucleotide - reduced + UDP-D-glucuronate | cytosol | 1.1.1.22 | WP_078855237.1 or WP_086875427.1 | -
GF6PTA: Glutamine-fructose-6-phosphate transaminase | D-Fructose 6-phosphate + L-Glutamine => D-Glucosamine 6-phosphate + L-Glutamate | cytosol | 2.6.1.16 | WP_019325547.1 or glmS | -
PGAMT: Phosphoglucosamine mutase | D-Glucosamine 1-phosphate <=> D-Glucosamine 6-phosphate | cytosol | 5.4.2.10 | pgm | -
GLUR: Glutamate racemase | D-Glutamate <=> L-Glutamate | cytosol | 5.1.1.3 | - | -
MDDCP5ex: Murein D,D-carboxypeptidase (murein5p3p) (periplasm) | H2O + Two linked disacharide pentapeptide and tripeptide murein units (uncrosslinked, middle of chain) => D-Alanine + Two linked disacharide tetrapeptide and tripeptide murein units (uncrosslinked, middle of chain) | extracellular space | 3.4.16.4 | WP_079126637.1 | -
MI1PP: Myo-inositol 1-phosphatase | H2O + 1D-myo-Inositol 1-phosphate => Myo-Inositol + Phosphate | cytosol | 3.1.3.25 | WP_019328598.1 | -
UDCPDP: Undecaprenyl-diphosphatase | H2O + Undecaprenyl diphosphate => H+ + Phosphate + Undecaprenyl phosphate | cytosol | - | P7W03_RS16900 or WP_086877604.1 | -
UDCPGT: Undecaprenol-phosphate galactosephosphotransferase | 2 H+ + Undecaprenyl phosphate + UDPgalactose => UMP + Undecaprenyl diphosphate galactose | cytosol | - | - | -
GDPMNP: GDP-mannose phyrophosphatase | GDP-D-mannose + H2O => GMP + 2 H+ + D-Mannose 1-phosphate | cytosol | 3.6.1.21 | WP_086876375.1 | -
MAN1PT2: Mannose-1-phosphate guanylyltransferase (GDP) | GDP + H+ + D-Mannose 1-phosphate => GDP-D-mannose + Phosphate | cytosol | 2.7.7.22 | manB | -